Organism: Oryza sativa ssp. japonica
Source: MapMan bin assignment (PLAZA 5.0)

Genes assigned to this bin (1):
- LOC4339279 (ubiquitin carboxyl-terminal hydrolase 25)

MapMan bin: Protein homeostasis > ubiquitin-proteasome system > ubiquitin-fold protein deconjugation > ubiquitin deconjugation > UBP deubiquitinase activities > deubiquitinase (UBP25)
Identifier: 19.2.3.1.1.10
Parent bin: Protein homeostasis > ubiquitin-proteasome system > ubiquitin-fold protein deconjugation > ubiquitin deconjugation > UBP deubiquitinase activities
